# Carbohydrate metabolism > plastidial glycolysis > pyruvate kinase

Organism: Triticum dicoccoides
Source: MapMan bin assignment (PLAZA 5.0)

Genes assigned to this bin (7):
LOC119354608, LOC119275279, LOC119276451, TRIDC4BG003670, TRIDC2BG036090, TRIDC4AG045000, TRIDC1BG037490

Identifier: 3.12.8
Parent bin: Carbohydrate metabolism > plastidial glycolysis
